Target: TGM3
Organism: Homo sapiens
Evidence: text mining, prediction, high-throughput screens or automatic expansion of pathway diagrams; not curated as such by hand
Identifier: Q08188
Protein name: Protein-glutamine gamma-glutamyltransferase E

Text-mined or predicted regulation:
1. Transcription factors without a cited paper, each regulates transcription of TGM3: BACH1, ZNF318 [ReMap, DoRothEA confidence D]; CEBPA [PAZAR, ReMap, DoRothEA confidence B]; CTCF, E2F1, ESR1, FOS, GATA3, STAT1, TFAP2C, TP53 [PAZAR, DoRothEA confidence D]; FOXA1, HNF4A [ARACNe-GTEx, PAZAR, DoRothEA confidence D]
2. Transcription factors without a cited paper, each represses transcription of TGM3: SP1 [TFactS, TRRD, DoRothEA confidence D]

Intercellular roles and location: ecm, extracellular, intracellular